Organism: Rattus norvegicus (translated from human by orthology)
Evidence: text mining, prediction, high-throughput screens or automatic expansion of pathway diagrams; not curated as such by hand

Text-mined or predicted regulation:
- Lyn (Tyrosine-protein kinase Lyn) acts on [this gene product] [NetworKIN; PMID 17570479]
- A0A0G2JSI8 induces transcription of [this gene product] [ExTRI, GEREDB; PMID 11694347]
- Ebf1 (Transcription factor COE1) induces transcription of [this gene product] [ExTRI, GEREDB; PMID 17429843]
- Transcription factors without a cited paper, each regulates transcription of [this gene product]: A0A8I5ZMQ8 [ENCODE-distal, ENCODE-proximal, PAZAR, DoRothEA confidence D]; A6HJD2, A6IBW0, A6ILF7, A6JIQ4, A6KID6, Cebpb, Chd2, E2f4, E2f6, Egr1, Ep300, Gata2, Gtf2b, Jund, Max, Mxi1, Myc, Pax5, Polr3a, Rxra, Sin3a, Six5, Spi1, Taf1, Tal1, Tbp, Tcf12, Yy1, Zfp263 [ENCODE-distal]; Foxa1, Mitf, Prdm14 [PAZAR, DoRothEA confidence D]; Nr2f6 [ReMap, DoRothEA confidence D]; Rad21 [ENCODE-proximal]
- Phosphorylation at Tyr488 by [this gene product] [REACH; PMID 16919437]; Insr [REACH, Sparser; PMID 16919437]; Egfr [REACH, Sparser; PMID 16919437]
- Phosphorylation at Tyr513 by Lyn [KEA; PMID 17570479]

Target: Ceacam1
Identifier: P16573
Protein name: Cell adhesion molecule CEACAM1